MapMan bin: Protein homeostasis > ubiquitin-proteasome system > 26S proteasome > 20S core particle > beta-type components > component beta type-5
Species: Micromonas commoda
Database: MapMan bin assignment (PLAZA 5.0)
Identifier: 19.2.5.1.2.5
Parent bin: Protein homeostasis > ubiquitin-proteasome system > 26S proteasome > 20S core particle > beta-type components

Genes assigned to this bin (1):
- MCO06G264
